Organism: Boseongicola aestuarii. Proteins placed by automatic annotation (unreviewed entries).

Sub-pathway: FMN from riboflavin (ATP route)
Step 1 of 1: riboflavin kinase (EC 2.7.1.26); FAD synthase (EC 2.7.7.2). Genes: ribF (BOA8489_03475, A0A238J621)
  riboflavin + ATP = FMN + ADP + H(+) [RHEA:14357]
  FMN + ATP + H(+) = FAD + diphosphate [RHEA:17237]

Pathway: FMN biosynthesis (cofactor biosynthesis) in Boseongicola aestuarii.
